1720316.4 (emmamglass/ProbioticsAndWomensHealth): Styrene degradation
Organism: Senegalia massiliensis
3 reactions and 4 genes.
The model file names no subsystems; reactions are grouped by the subsystem or pathway that their identifiers have in BiGG, VMH, KEGG or MetaCyc, so a group may be only a fragment of its pathway.
The model names genes by KEGG entries, such as lagg:B0E33_10030. These are probably homologs, not this organism's own genes.

1. Acrylamidase, EC 3.5.1.4
   Acrylamide + H2O => Acrylate + NH3  (cytosol)
   Genes: lagg:B0E33_10030 or glp:Glo7428_4957

2. rxn03704, EC 1.13.11.2
   3-Vinylcatechol + O2 => 2-Hydroxy-6-oxoocta-2,4,7-trienoate + H+  (cytosol)
   Genes: prd:F7984_16925

3. rxn03798, EC 2.8.3.1
   Acetate + Lactoyl-CoA <=> Acetyl-CoA + L-Lactate  (cytosol)
   Genes: cdrk:B9W14_06535

Genes: lagg:B0E33_10030, glp:Glo7428_4957, prd:F7984_16925, cdrk:B9W14_06535